Transport, Inner Membrane in Legionella maceachernii ATCC 35300
Subsystem of EMBL GEMs Legionella maceachernii ATCC 35300, a genome-scale metabolic model of Legionella maceachernii ATCC 35300. It holds 106 reactions and 35 genes.
The model file names no subsystems; reactions are grouped by the subsystem or pathway that their identifiers have in BiGG, VMH, KEGG or MetaCyc, so a group may be only a fragment of its pathway.

reaction | equation | compartment | EC | gene rule | PMID
2-Acyl-sn-glycero-3-phosphoethanolamine (n-C12:0) transporter via facilitated diffusion (periplasm) | 2-Acyl-sn-glycero-3-phosphoethanolamine (n-C12:0) [periplasm] → 2-Acyl-sn-glycero-3-phosphoethanolamine (n-C12:0) [cytosol] | several | - | WP_058450937.1 | -
2-Acyl-sn-glycero-3-phosphoethanolamine (n-C14:0) transporter via facilitated diffusion (periplasm) | 2-Acyl-sn-glycero-3-phosphoethanolamine (n-C14:0) [periplasm] → 2-Acyl-sn-glycero-3-phosphoethanolamine (n-C14:0) [cytosol] | several | - | WP_058450937.1 | -
2-Acyl-sn-glycero-3-phosphoethanolamine (n-C14:1) transporter via facilitated diffusion (periplasm) | 2-Acyl-sn-glycero-3-phosphoethanolamine (n-C14:1) [periplasm] → 2-Acyl-sn-glycero-3-phosphoethanolamine (n-C14:1) [cytosol] | several | - | WP_058450937.1 | -
2-Acyl-sn-glycero-3-phosphoethanolamine (n-C16:0) transporter via facilitated diffusion (periplasm) | 2-Acyl-sn-glycero-3-phosphoethanolamine (n-C16:0) [periplasm] → 2-Acyl-sn-glycero-3-phosphoethanolamine (n-C16:0) [cytosol] | several | - | WP_058450937.1 | -
2-Acyl-sn-glycero-3-phosphoethanolamine (n-C16:1) transporter via facilitated diffusion (periplasm) | 2-Acyl-sn-glycero-3-phosphoethanolamine (n-C16:1) [periplasm] → 2-Acyl-sn-glycero-3-phosphoethanolamine (n-C16:1) [cytosol] | several | - | WP_058450937.1 | -
2-Acyl-sn-glycero-3-phosphoethanolamine (n-C18:0) transporter via facilitated diffusion (periplasm) | 2-Acyl-sn-glycero-3-phosphoethanolamine (n-C18:0) [periplasm] → 2-Acyl-sn-glycero-3-phosphoethanolamine (n-C18:0) [cytosol] | several | - | WP_058450937.1 | -
2-Acyl-sn-glycero-3-phosphoethanolamine (n-C18:1) transporter via facilitated diffusion (periplasm) | 2-Acyl-sn-glycero-3-phosphoethanolamine (n-C18:1) [periplasm] → 2-Acyl-sn-glycero-3-phosphoethanolamine (n-C18:1) [cytosol] | several | - | WP_058450937.1 | -
2-Acyl-sn-glycero-3-phosphoglycerol (n-C12:0) transporter via facilitated diffusion (periplasm) | 2-Acyl-sn-glycero-3-phosphoglycerol (n-C12:0) [periplasm] → 2-Acyl-sn-glycero-3-phosphoglycerol (n-C12:0) [cytosol] | several | - | WP_058450937.1 | -
2-Acyl-sn-glycero-3-phosphoglycerol (n-C14:0) transporter via facilitated diffusion (periplasm) | 2-Acyl-sn-glycero-3-phosphoglycerol (n-C14:0) [periplasm] → 2-Acyl-sn-glycero-3-phosphoglycerol (n-C14:0) [cytosol] | several | - | WP_058450937.1 | -
2-Acyl-sn-glycero-3-phosphoglycerol (n-C14:1) transporter via facilitated diffusion (periplasm) | 2-Acyl-sn-glycero-3-phosphoglycerol (n-C14:1) [periplasm] → 2-Acyl-sn-glycero-3-phosphoglycerol (n-C14:1) [cytosol] | several | - | WP_058450937.1 | -
2-Acyl-sn-glycero-3-phosphoglycerol (n-C16:0) transporter via facilitated diffusion (periplasm) | 2-Acyl-sn-glycero-3-phosphoglycerol (n-C16:0) [periplasm] → 2-Acyl-sn-glycero-3-phosphoglycerol (n-C16:0) [cytosol] | several | - | WP_058450937.1 | -
2-Acyl-sn-glycero-3-phosphoglycerol (n-C16:1) transporter via facilitated diffusion (periplasm) | 2-Acyl-sn-glycero-3-phosphoglycerol (n-C16:1) [periplasm] → 2-Acyl-sn-glycero-3-phosphoglycerol (n-C16:1) [cytosol] | several | - | WP_058450937.1 | -
2-Acyl-sn-glycero-3-phosphoglycerol (n-C18:0) transporter via facilitated diffusion (periplasm) | 2-Acyl-sn-glycero-3-phosphoglycerol (n-C18:0) [periplasm] → 2-Acyl-sn-glycero-3-phosphoglycerol (n-C18:0) [cytosol] | several | - | WP_058450937.1 | -
2-Acyl-sn-glycero-3-phosphoglycerol (n-C18:1) transporter via facilitated diffusion (periplasm) | 2-Acyl-sn-glycero-3-phosphoglycerol (n-C18:1) [periplasm] → 2-Acyl-sn-glycero-3-phosphoglycerol (n-C18:1) [cytosol] | several | - | WP_058450937.1 | -
2-oxobutanoate transport out via proton symport (periplasm) | 2-Oxobutanoate [cytosol] + H+ [cytosol] → H+ [periplasm] + 2-Oxobutanoate [periplasm] | several | - | - | -
3,4DHBZ1t LPAREN pp RPAREN | H+ [periplasm] + 3,4-Dihydroxybenzoate [periplasm] ⇌ H+ [cytosol] + 3,4-Dihydroxybenzoate [cytosol] | several | - | - | -
4 hydroxyphenylacetate transport in via proton symport periplasm | H+ [periplasm] + 4-Hydroxyphenylacetate [periplasm] → H+ [cytosol] + 4-Hydroxyphenylacetate [cytosol] | several | - | WP_058450953.1 or WP_078767452.1 | -
Acetate reversible transport via proton symport (periplasm) | Acetate [periplasm] + H+ [periplasm] ⇌ Acetate [cytosol] + H+ [cytosol] | several | - | WP_078767465.1 | -
Adenine transport via proton symport (reversible) (periplasm) | Adenine [periplasm] + H+ [periplasm] ⇌ Adenine [cytosol] + H+ [cytosol] | several | - | WP_058453793.1 | -
L-arginine transport out via proton antiport (cytoplasm to periplasm) | L-Arginine [cytosol] + H+ [periplasm] → H+ [cytosol] + L-Arginine [periplasm] | several | - | WP_058453374.1 | -
Arsenite transporter via sodium antiport (periplasm) | Arsenite [cytosol] + Sodium [periplasm] → Sodium [cytosol] + Arsenite [periplasm] | several | - | - | -
Arsenate reversible transport via symport (periplasm) | H+ [periplasm] + Arsenate [periplasm] ⇌ Arsenate [cytosol] + H+ [cytosol] | several | - | WP_058453601.1 | -
Aspartate transport via proton symport (2 H) (periplasm) | L-Aspartate [periplasm] + 2 H+ [periplasm] → L-Aspartate [cytosol] + 2 H+ [cytosol] | several | - | WP_078767465.1 | -
Benzoate transport in via proton symport (periplasm) | H+ [periplasm] + Benzoate [periplasm] → H+ [cytosol] + Benzoate [cytosol] | several | - | WP_078767465.1 | -
Calcium transport via ABC system (periplasm) | ATP [cytosol] + H2O [cytosol] + Calcium [periplasm] → ADP [cytosol] + Calcium [cytosol] + H+ [cytosol] + Phosphate [cytosol] | several | 3.6.3.8 | WP_058450965.1 | -
Cadmium (Cd+2) transport out via proton antiport (periplasm) | Cadmium [cytosol] + H+ [periplasm] + Potassium [periplasm] → H+ [cytosol] + Potassium [cytosol] + Cadmium [periplasm] | several | - | (WP_058450931.1 and WP_058452620.1 and WP_078767297.1 and WP_078767444.1) or (WP_058450931.1 and WP_058452757.1 and WP_078767297.1 and WP_078767444.1) | -
L-Cysteinylglycine (Cys-Gly) transport via ABC system (periplasm) | ATP [cytosol] + H2O [cytosol] + Cys-Gly [periplasm] → ADP [cytosol] + Cys-Gly [cytosol] + H+ [cytosol] + Phosphate [cytosol] | several | - | - | -
CO2 transporter via diffusion (periplasm) | CO2 [periplasm] ⇌ CO2 [cytosol] | several | - | none (spontaneous) | -
Cobalt transport out via proton antiporter (periplasm) | Co2+ [cytosol] + H+ [periplasm] + Potassium [periplasm] → H+ [cytosol] + Potassium [cytosol] + Co2+ [periplasm] | several | - | (WP_058450931.1 and WP_058452620.1 and WP_078767297.1 and WP_078767444.1) or (WP_058450931.1 and WP_058452757.1 and WP_078767297.1 and WP_078767444.1) | -
D-carnitine outward transport (H+ antiport) | D-Carnitine [periplasm] + H+ [periplasm] ⇌ D-Carnitine [cytosol] + H+ [cytosol] | several | - | WP_058451267.1 or WP_058452874.1 | -
L-carnitine outward transport (H+ antiport) | L-Carnitine [periplasm] + H+ [periplasm] ⇌ L-Carnitine [cytosol] + H+ [cytosol] | several | - | WP_058451267.1 or WP_058452874.1 | -
Crotonobetaine transport via ABC system (periplasm) | ATP [cytosol] + H2O [cytosol] + Crotonobetaine [periplasm] → ADP [cytosol] + Crotonobetaine [cytosol] + H+ [cytosol] + Phosphate [cytosol] | several | - | - | -
Cronobetaine outward transport (H+ antiport) | Crotonobetaine [periplasm] + H+ [periplasm] ⇌ Crotonobetaine [cytosol] + H+ [cytosol] | several | - | WP_058451267.1 or WP_058452874.1 | -
Copper transport via ABC system (periplasm) | ATP [cytosol] + H2O [cytosol] + Cu2+ [periplasm] → ADP [cytosol] + Cu2+ [cytosol] + H+ [cytosol] + Phosphate [cytosol] | several | 3.6.3.4 | WP_078767325.1 | -
L-cysteine export via facilitated transport | L-Cysteine [cytosol] → L-Cysteine [periplasm] | several | - | WP_058452489.1 | -
D-alanine transport in via proton symport (periplasm) | D-Alanine [periplasm] + H+ [periplasm] → D-Alanine [cytosol] + H+ [cytosol] | several | - | - | -
Ethanol reversible transport via diffusion (periplasm) | Ethanol [periplasm] ⇌ Ethanol [cytosol] | several | - | none (spontaneous) | -
Fatty-acid--CoA ligase (isobutanoate transport via vectoral Co-A coupling) | ATP [cytosol] + CoA [cytosol] + H+ [periplasm] + Isobutyrate [periplasm] → AMP [cytosol] + H+ [cytosol] + Diphosphate [cytosol] + Isobutyryl-CoA [cytosol] | several | - | - | -
Formaldehyde transport via diffusion (periplasm) | Formaldehyde [periplasm] ⇌ Formaldehyde [cytosol] | several | - | none (spontaneous) | -
Iron (III) transport via ABC system (GTP) (periplasm) | GTP [cytosol] + H2O [cytosol] + Fe3+ [periplasm] → Fe3+ [cytosol] + GDP [cytosol] + H+ [cytosol] + Phosphate [cytosol] | several | - | WP_058453617.1 | -
Fumarate transport via proton symport (2 H) (periplasm) | Fumarate [periplasm] + 2 H+ [periplasm] → Fumarate [cytosol] + 2 H+ [cytosol] | several | - | WP_078767465.1 | -
Sn-glycerol-3-phosphocholine transport via ABC system (periplasm) | ATP [cytosol] + H2O [cytosol] + Sn-Glycero-3-phosphocholine [periplasm] → ADP [cytosol] + Sn-Glycero-3-phosphocholine [cytosol] + H+ [cytosol] + Phosphate [cytosol] | several | - | WP_058451370.1 and WP_058451371.1 and WP_058451372.1 and WP_058452583.1 | -
Sn-glycerol-3-phosphoethanolamine transport via ABC system (periplasm) | ATP [cytosol] + H2O [cytosol] + Sn-Glycero-3-phosphoethanolamine [periplasm] → ADP [cytosol] + Sn-Glycero-3-phosphoethanolamine [cytosol] + H+ [cytosol] + Phosphate [cytosol] | several | - | WP_058451370.1 and WP_058451371.1 and WP_058451372.1 and WP_058452583.1 | -
Sn-glycerol-3-phosphoglycerol transport via ABC system (periplasm) | ATP [cytosol] + H2O [cytosol] + Glycerophosphoglycerol [periplasm] → ADP [cytosol] + Glycerophosphoglycerol [cytosol] + H+ [cytosol] + Phosphate [cytosol] | several | - | WP_058451370.1 and WP_058451371.1 and WP_058451372.1 and WP_058452583.1 | -
Sn-glycerol-3-phosphoethanolamine transport via ABC system (periplasm) | ATP [cytosol] + H2O [cytosol] + Sn-Glycero-3-phospho-1-inositol [periplasm] → ADP [cytosol] + Sn-Glycero-3-phospho-1-inositol [cytosol] + H+ [cytosol] + Phosphate [cytosol] | several | - | WP_058451370.1 and WP_058451371.1 and WP_058451372.1 and WP_058452583.1 | -
Sn-glycerol-3-phosphoserine transport via ABC system (periplasm) | ATP [cytosol] + H2O [cytosol] + Glycerophosphoserine [periplasm] → ADP [cytosol] + Glycerophosphoserine [cytosol] + H+ [cytosol] + Phosphate [cytosol] | several | - | WP_058451370.1 and WP_058451371.1 and WP_058451372.1 and WP_058452583.1 | -
4-aminobutyrate/glutamate antiport (periplasm) | 4-Aminobutanoate [cytosol] + L-Glutamate [periplasm] ⇌ L-Glutamate [cytosol] + 4-Aminobutanoate [periplasm] | several | - | WP_058451912.1 | -
Na+/glutamate symport (periplasm) | L-Glutamate [periplasm] + Sodium [periplasm] → L-Glutamate [cytosol] + Sodium [cytosol] | several | - | - | -
Sn-Glycerol 2-phosphate transport via ABC system (periplasm) | ATP [cytosol] + H2O [cytosol] + Glycerol 2-phosphate [periplasm] → ADP [cytosol] + Glycerol 2-phosphate [cytosol] + H+ [cytosol] + Phosphate [cytosol] | several | - | WP_058451370.1 and WP_058451371.1 and WP_058451372.1 and WP_058452583.1 | -
Sn-Glycerol 3-phosphate transport via ABC system (periplasm) | ATP [cytosol] + H2O [cytosol] + Glycerol 3-phosphate [periplasm] → ADP [cytosol] + Glycerol 3-phosphate [cytosol] + H+ [cytosol] + Phosphate [cytosol] | several | 3.6.3.20 | WP_058451370.1 and WP_058451371.1 and WP_058451372.1 and WP_058452583.1 | -
D-glycerate transport via proton symport, reversible (periplasm) | (R)-Glycerate [periplasm] + H+ [periplasm] ⇌ (R)-Glycerate [cytosol] + H+ [cytosol] | several | - | WP_058451799.1 | -
Glycerol transport via channel (periplasm) | Glycerol [cytosol] ⇌ Glycerol [periplasm] | several | - | none (spontaneous) | -
Glutathione export via ABC system (cytoplasm to periplasm) | ATP [cytosol] + Reduced glutathione [cytosol] + H2O [cytosol] → ADP [cytosol] + H+ [cytosol] + Phosphate [cytosol] + Reduced glutathione [periplasm] | several | - | - | -
H2O transport via diffusion (periplasm) | H2O [periplasm] ⇌ H2O [cytosol] | several | - | none (spontaneous) | -
KDO(2)-lipid IV A transport via ABC system (periplasm) | ATP [cytosol] + H2O [cytosol] + KDO(2)-lipid IV(A) [cytosol] → ADP [cytosol] + H+ [cytosol] + Phosphate [cytosol] + KDO(2)-lipid IV(A) [periplasm] | several | - | WP_058452240.1 or WP_065240027.1 | -
L-lysine transport out via proton antiport (cytoplasm to periplasm) | L-Lysine [cytosol] + H+ [periplasm] → H+ [cytosol] + L-Lysine [periplasm] | several | - | WP_058453052.1 or WP_058453374.1 | -
Nickel transport out via antiport (periplasm) | Nickel [cytosol] + H+ [periplasm] + Potassium [periplasm] → H+ [cytosol] + Potassium [cytosol] + Nickel [periplasm] | several | - | (WP_058450931.1 and WP_058452620.1 and WP_078767297.1 and WP_078767444.1) or (WP_058450931.1 and WP_058452757.1 and WP_078767297.1 and WP_078767444.1) | -
Oxaloacetate transport via proton symport 2 H  periplasm | 2 H+ [periplasm] + Oxaloacetate [periplasm] → 2 H+ [cytosol] + Oxaloacetate [cytosol] | several | - | WP_078767465.1 | -
Orotate transport via proton symport (2 H) (periplasm) | 2 H+ [periplasm] + Orotate [periplasm] → 2 H+ [cytosol] + Orotate [cytosol] | several | - | WP_078767465.1 | -
Oxalate:Formate antiporter (periplasm) | Formate [cytosol] + Oxalate [periplasm] ⇌ Oxalate [cytosol] + Formate [periplasm] | several | - | - | -
Phosphatidate transport via ABC system (n-C12:0, periplasm) | ATP [cytosol] + H2O [cytosol] + 1,2-didodecanoyl-sn-glycerol 3-phosphate [cytosol] → ADP [cytosol] + H+ [cytosol] + Phosphate [cytosol] + 1,2-didodecanoyl-sn-glycerol 3-phosphate [periplasm] | several | - | WP_058452240.1 or WP_065240027.1 | -
Phosphatidate transport via ABC system (n-C14:0, periplasm) | ATP [cytosol] + H2O [cytosol] + 1,2-ditetradecanoyl-sn-glycerol 3-phosphate [cytosol] → ADP [cytosol] + H+ [cytosol] + Phosphate [cytosol] + 1,2-ditetradecanoyl-sn-glycerol 3-phosphate [periplasm] | several | - | WP_058452240.1 or WP_065240027.1 | -
Phosphatidate transport via ABC system (n-C14:1, periplasm) | ATP [cytosol] + H2O [cytosol] + 1,2-ditetradec-7-enoyl-sn-glycerol 3-phosphate [cytosol] → ADP [cytosol] + H+ [cytosol] + Phosphate [cytosol] + 1,2-ditetradec-7-enoyl-sn-glycerol 3-phosphate [periplasm] | several | - | WP_058452240.1 or WP_065240027.1 | -
Phosphatidate transport via ABC system (n-C16:0, periplasm) | ATP [cytosol] + H2O [cytosol] + 1,2-dihexadecanoyl-sn-glycerol 3-phosphate [cytosol] → ADP [cytosol] + H+ [cytosol] + Phosphate [cytosol] + 1,2-dihexadecanoyl-sn-glycerol 3-phosphate [periplasm] | several | - | WP_058452240.1 or WP_065240027.1 | -
Phosphatidate transport via ABC system (n-C16:1, periplasm) | ATP [cytosol] + H2O [cytosol] + 1,2-dihexadec-9-enoyl-sn-glycerol 3-phosphate [cytosol] → ADP [cytosol] + H+ [cytosol] + Phosphate [cytosol] + 1,2-dihexadec-9-enoyl-sn-glycerol 3-phosphate [periplasm] | several | - | WP_058452240.1 or WP_065240027.1 | -
Phosphatidate transport via ABC system (n-C18:0, periplasm) | ATP [cytosol] + H2O [cytosol] + 1,2-dioctadecanoyl-sn-glycerol 3-phosphate [cytosol] → ADP [cytosol] + H+ [cytosol] + Phosphate [cytosol] + 1,2-dioctadecanoyl-sn-glycerol 3-phosphate [periplasm] | several | - | WP_058452240.1 or WP_065240027.1 | -
Phosphatidate transport via ABC system (n-C18:1, periplasm) | ATP [cytosol] + H2O [cytosol] + 1,2-dioctadec-11-enoyl-sn-glycerol 3-phosphate [cytosol] → ADP [cytosol] + H+ [cytosol] + Phosphate [cytosol] + 1,2-dioctadec-11-enoyl-sn-glycerol 3-phosphate [periplasm] | several | - | WP_058452240.1 or WP_065240027.1 | -
Phosphatidylethanolamine transport via ABC system (n-C12:0, periplasm) | ATP [cytosol] + H2O [cytosol] + Phosphatidylethanolamine (didodecanoyl, n-C12:0) [cytosol] → ADP [cytosol] + H+ [cytosol] + Phosphate [cytosol] + Phosphatidylethanolamine (didodecanoyl, n-C12:0) [periplasm] | several | - | WP_058452240.1 or WP_065240027.1 | -
Phosphatidylethanolamine transport via ABC system (n-C14:0, periplasm) | ATP [cytosol] + H2O [cytosol] + Phosphatidylethanolamine (ditetradecanoyl, n-C14:0) [cytosol] → ADP [cytosol] + H+ [cytosol] + Phosphate [cytosol] + Phosphatidylethanolamine (ditetradecanoyl, n-C14:0) [periplasm] | several | - | WP_058452240.1 or WP_065240027.1 | -
Phosphatidylethanolamine transport via ABC system (n-C14:1, periplasm) | ATP [cytosol] + H2O [cytosol] + Phosphatidylethanolamine (ditetradec-7-enoyl, n-C14:1) [cytosol] → ADP [cytosol] + H+ [cytosol] + Phosphate [cytosol] + Phosphatidylethanolamine (ditetradec-7-enoyl, n-C14:1) [periplasm] | several | - | WP_058452240.1 or WP_065240027.1 | -
Phosphatidylethanolamine transport via ABC system (n-C16:0, periplasm) | ATP [cytosol] + H2O [cytosol] + Phosphatidylethanolamine (dihexadecanoyl, n-C16:0) [cytosol] → ADP [cytosol] + H+ [cytosol] + Phosphate [cytosol] + Phosphatidylethanolamine (dihexadecanoyl, n-C16:0) [periplasm] | several | - | WP_058452240.1 or WP_065240027.1 | -
Phosphatidylethanolamine transport via ABC system (n-C16:1, periplasm) | ATP [cytosol] + H2O [cytosol] + Phosphatidylethanolamine (dihexadec-9enoyl, n-C16:1) [cytosol] → ADP [cytosol] + H+ [cytosol] + Phosphate [cytosol] + Phosphatidylethanolamine (dihexadec-9enoyl, n-C16:1) [periplasm] | several | - | WP_058452240.1 or WP_065240027.1 | -
Phosphatidylethanolamine transport via ABC system (n-C18:0, periplasm) | ATP [cytosol] + H2O [cytosol] + Phosphatidylethanolamine (dioctadecanoyl, n-C18:0) [cytosol] → ADP [cytosol] + H+ [cytosol] + Phosphate [cytosol] + Phosphatidylethanolamine (dioctadecanoyl, n-C18:0) [periplasm] | several | - | WP_058452240.1 or WP_065240027.1 | -
Phosphatidylethanolamine transport via ABC system (n-C18:1, periplasm) | ATP [cytosol] + H2O [cytosol] + Phosphatidylethanolamine (dioctadec-11-enoyl, n-C18:1) [cytosol] → ADP [cytosol] + H+ [cytosol] + Phosphate [cytosol] + Phosphatidylethanolamine (dioctadec-11-enoyl, n-C18:1) [periplasm] | several | - | WP_058452240.1 or WP_065240027.1 | -
Phosphatidylglycerol transport via ABC system (n-C12:0, periplasm) | ATP [cytosol] + H2O [cytosol] + Phosphatidylglycerol (didodecanoyl, n-C12:0) [cytosol] → ADP [cytosol] + H+ [cytosol] + Phosphate [cytosol] + Phosphatidylglycerol (didodecanoyl, n-C12:0) [periplasm] | several | - | WP_058452240.1 or WP_065240027.1 | -
Phosphatidylglycerol transport via ABC system (n-C14:0, periplasm) | ATP [cytosol] + H2O [cytosol] + Phosphatidylglycerol (ditetradecanoyl, n-C14:0) [cytosol] → ADP [cytosol] + H+ [cytosol] + Phosphate [cytosol] + Phosphatidylglycerol (ditetradecanoyl, n-C14:0) [periplasm] | several | - | WP_058452240.1 or WP_065240027.1 | -
Phosphatidylglycerol transport via ABC system (n-C14:1, periplasm) | ATP [cytosol] + H2O [cytosol] + Phosphatidylglycerol (ditetradec-7-enoyl, n-C14:1) [cytosol] → ADP [cytosol] + H+ [cytosol] + Phosphate [cytosol] + Phosphatidylglycerol (ditetradec-7-enoyl, n-C14:1) [periplasm] | several | - | WP_058452240.1 or WP_065240027.1 | -
Phosphatidylglycerol transport via ABC system (n-C16:0, periplasm) | ATP [cytosol] + H2O [cytosol] + Phosphatidylglycerol (dihexadecanoyl, n-C16:0) [cytosol] → ADP [cytosol] + H+ [cytosol] + Phosphate [cytosol] + Phosphatidylglycerol (dihexadecanoyl, n-C16:0) [periplasm] | several | - | WP_058452240.1 or WP_065240027.1 | -
Phosphatidylglycerol transport via ABC system (n-C16:1, periplasm) | ATP [cytosol] + H2O [cytosol] + Phosphatidylglycerol (dihexadec-9-enoyl, n-C16:1) [cytosol] → ADP [cytosol] + H+ [cytosol] + Phosphate [cytosol] + Phosphatidylglycerol (dihexadec-9-enoyl, n-C16:1) [periplasm] | several | - | WP_058452240.1 or WP_065240027.1 | -
Phosphatidylglycerol transport via ABC system (n-C18:0, periplasm) | ATP [cytosol] + H2O [cytosol] + Phosphatidylglycerol (dioctadecanoyl, n-C18:0) [cytosol] → ADP [cytosol] + H+ [cytosol] + Phosphate [cytosol] + Phosphatidylglycerol (dioctadecanoyl, n-C18:0) [periplasm] | several | - | WP_058452240.1 or WP_065240027.1 | -
Phosphatidylglycerol transport via ABC system (n-C18:1, periplasm) | ATP [cytosol] + H2O [cytosol] + Phosphatidylglycerol (dioctadec-11-enoyl, n-C18:1) [cytosol] → ADP [cytosol] + H+ [cytosol] + Phosphate [cytosol] + Phosphatidylglycerol (dioctadec-11-enoyl, n-C18:1) [periplasm] | several | - | WP_058452240.1 or WP_065240027.1 | -
Phosphatidylglycerophosphate transport via ABC system (n-C12:0, periplasm) | ATP [cytosol] + H2O [cytosol] + Phosphatidylglycerophosphate (didodecanoyl, n-C12:0) [cytosol] → ADP [cytosol] + H+ [cytosol] + Phosphate [cytosol] + Phosphatidylglycerophosphate (didodecanoyl, n-C12:0) [periplasm] | several | - | WP_058452240.1 or WP_065240027.1 | -
Phosphatidylglycerophosphate transport via ABC system (n-C14:0, periplasm) | ATP [cytosol] + H2O [cytosol] + Phosphatidylglycerophosphate (ditetradecanoyl, n-C14:0) [cytosol] → ADP [cytosol] + H+ [cytosol] + Phosphate [cytosol] + Phosphatidylglycerophosphate (ditetradecanoyl, n-C14:0) [periplasm] | several | - | WP_058452240.1 or WP_065240027.1 | -
Phosphatidylglycerophosphate transport via ABC system (n-C14:1, periplasm) | ATP [cytosol] + H2O [cytosol] + Phosphatidylglycerophosphate (ditetradec-7-enoyl, n-C14:1) [cytosol] → ADP [cytosol] + H+ [cytosol] + Phosphate [cytosol] + Phosphatidylglycerophosphate (ditetradec-7-enoyl, n-C14:1) [periplasm] | several | - | WP_058452240.1 or WP_065240027.1 | -
Phosphatidylglycerophosphate transport via ABC system (n-C16:0, periplasm) | ATP [cytosol] + H2O [cytosol] + Phosphatidylglycerophosphate (dihexadecanoyl, n-C16:0) [cytosol] → ADP [cytosol] + H+ [cytosol] + Phosphate [cytosol] + Phosphatidylglycerophosphate (dihexadecanoyl, n-C16:0) [periplasm] | several | - | WP_058452240.1 or WP_065240027.1 | -
Phosphatidylglycerophosphate transport via ABC system (n-C16:1, periplasm) | ATP [cytosol] + H2O [cytosol] + Phosphatidylglycerophosphate (dihexadec-9-enoyl, n-C16:1) [cytosol] → ADP [cytosol] + H+ [cytosol] + Phosphate [cytosol] + Phosphatidylglycerophosphate (dihexadec-9-enoyl, n-C16:1) [periplasm] | several | - | WP_058452240.1 or WP_065240027.1 | -
Phosphatidylglycerophosphate transport via ABC system (n-C18:0, periplasm) | ATP [cytosol] + H2O [cytosol] + Phosphatidylglycerophosphate (dioctadecanoyl, n-C18:0) [cytosol] → ADP [cytosol] + H+ [cytosol] + Phosphate [cytosol] + Phosphatidylglycerophosphate (dioctadecanoyl, n-C18:0) [periplasm] | several | - | WP_058452240.1 or WP_065240027.1 | -
Phosphatidylglycerophosphate transport via ABC system (n-C18:1, periplasm) | ATP [cytosol] + H2O [cytosol] + Phosphatidylglycerophosphate (dioctadec-11-enoyl, n-C18:1) [cytosol] → ADP [cytosol] + H+ [cytosol] + Phosphate [cytosol] + Phosphatidylglycerophosphate (dioctadec-11-enoyl, n-C18:1) [periplasm] | several | - | WP_058452240.1 or WP_065240027.1 | -
Phenol transport in via proton symport (periplasm) | H+ [periplasm] + Phenol [periplasm] → H+ [cytosol] + Phenol [cytosol] | several | - | - | -
Na+/Propionate symporter (periplasm) | Sodium [periplasm] + Propionate (n-C3:0) [periplasm] → Sodium [cytosol] + Propionate (n-C3:0) [cytosol] | several | - | - | -
L-Prolinylglycine (Pro-Gly) transport via ABC system (periplasm) | ATP [cytosol] + H2O [cytosol] + L-Prolinylglycine [periplasm] → ADP [cytosol] + H+ [cytosol] + Phosphate [cytosol] + L-Prolinylglycine [cytosol] | several | - | - | -
L-proline reversible transport via proton symport (periplasm) | H+ [periplasm] + L-Proline [periplasm] ⇌ H+ [cytosol] + L-Proline [cytosol] | several | - | WP_058451267.1 or WP_058452874.1 | -
Putrescine transport via ABC system (periplasm) | ATP [cytosol] + H2O [cytosol] + Putrescine [periplasm] → ADP [cytosol] + H+ [cytosol] + Phosphate [cytosol] + Putrescine [cytosol] | several | 3.6.3.31 | WP_058451073.1 and WP_058451074.1 and WP_058451075.1 and WP_058451088.1 | -
L-serine reversible transport via proton symport (periplasm) | H+ [periplasm] + L-Serine [periplasm] ⇌ H+ [cytosol] + L-Serine [cytosol] | several | - | WP_058451569.1 | -
L-tyrosine reversible transport via proton symport (periplasm) | H+ [periplasm] + L-Tyrosine [periplasm] ⇌ H+ [cytosol] + L-Tyrosine [cytosol] | several | - | WP_058451797.1 | -
Zinc transport out via antiport (periplasm) | Zinc [cytosol] + H+ [periplasm] + Potassium [periplasm] → H+ [cytosol] + Potassium [cytosol] + Zinc [periplasm] | several | - | (WP_058450931.1 and WP_058452620.1 and WP_078767297.1 and WP_078767444.1) or (WP_058450931.1 and WP_058452757.1 and WP_078767297.1 and WP_078767444.1) | -
D-arabinose transport via proton symport (periplasm) | H+ [periplasm] + D Arabinose [periplasm] → H+ [cytosol] + D Arabinose [cytosol] | several | - | WP_058451616.1 or WP_058452344.1 | -
D-arabinose transport via proton antiport (periplasm) | H+ [periplasm] + D Arabinose [cytosol] → H+ [cytosol] + D Arabinose [periplasm] | several | - | - | -
Iron (II) transport via ABC system (GTP) (periplasm) | GTP [cytosol] + H2O [cytosol] + Fe2+ [periplasm] → Fe2+ [cytosol] + GDP [cytosol] + H+ [cytosol] + Phosphate [cytosol] | several | - | WP_058453617.1 | -
Iron(II) transport out via antiport (periplasm) | Fe2+ [cytosol] + H+ [periplasm] + Potassium [periplasm] → H+ [cytosol] + Potassium [cytosol] + Fe2+ [periplasm] | several | - | (WP_058450931.1 and WP_058452620.1 and WP_078767297.1 and WP_078767444.1) or (WP_058450931.1 and WP_058452757.1 and WP_078767297.1 and WP_078767444.1) | -
Malate transport via proton symport (2 H) (periplasm) | 2 H+ [periplasm] + L-Malate [periplasm] → 2 H+ [cytosol] + L-Malate [cytosol] | several | - | WP_078767465.1 | -
L-malate transport out via proton antiport (periplasm) | L-Malate [cytosol] + H+ [periplasm] → H+ [cytosol] + L-Malate [periplasm] | several | - | - | -
Spermidine transport via ABC system (periplasm) | ATP [cytosol] + H2O [cytosol] + Spermidine [periplasm] → ADP [cytosol] + H+ [cytosol] + Phosphate [cytosol] + Spermidine [cytosol] | several | 3.6.3.31 | WP_058451073.1 and WP_058451074.1 and WP_058451075.1 and WP_058451088.1 | -
Spermidine transport out via proton antiport (periplasm) | Spermidine [cytosol] + H+ [periplasm] → H+ [cytosol] + Spermidine [periplasm] | several | - | - | -
Succinate transport via proton symport (2 H) (periplasm) | 2 H+ [periplasm] + Succinate [periplasm] → 2 H+ [cytosol] + Succinate [cytosol] | several | - | WP_078767465.1 | -
Succinate transport out via proton antiport (periplasm) | Succinate [cytosol] + H+ [periplasm] → H+ [cytosol] + Succinate [periplasm] | several | - | - | -

Genes: WP_058450937.1, WP_058450953.1, WP_078767452.1, WP_078767465.1, WP_058453793.1, WP_058453374.1, WP_058453601.1, WP_058450965.1, WP_058450931.1, WP_058452620.1, WP_078767297.1, WP_078767444.1, WP_058452757.1, WP_058451267.1, WP_058452874.1, WP_078767325.1, WP_058452489.1, WP_058451616.1, WP_058452344.1, WP_058453617.1, WP_058451370.1, WP_058451371.1, WP_058451372.1, WP_058452583.1, WP_058451912.1, WP_058451799.1, WP_058452240.1, WP_065240027.1, WP_058453052.1, WP_058451073.1, WP_058451074.1, WP_058451075.1, WP_058451088.1, WP_058451569.1, WP_058451797.1